Organism: Deefgea piscis. Proteins placed by automatic annotation (unreviewed entries).

Member: enoyl-[acyl-carrier-protein] reductase (NADH) (EC 1.3.1.9). Genes: fabI (HQN60_03050, A0A6M8SNL9), fabI (HQN60_06220, A0A6M8SNS6), HQN60_03255 (A0A6M8SQM5)
  a 2,3-saturated acyl-[ACP] + NAD(+) = a (2E)-enoyl-[ACP] + NADH + H(+) [RHEA:10240]
Member: beta-ketoacyl-[acyl-carrier-protein] synthase III (EC 2.3.1.180). Genes: fabH (HQN60_03125, A0A6M8SSF8)
  malonyl-[ACP] + acetyl-CoA + H(+) = 3-oxobutanoyl-[ACP] + CO2 + CoA [RHEA:12080]
Member: 3-oxoacyl-[acyl-carrier-protein] reductase (EC 1.1.1.100). Genes: fabG (HQN60_03115, A0A6M8SVD6)
  a (3R)-hydroxyacyl-[ACP] + NADP(+) = a 3-oxoacyl-[ACP] + NADPH + H(+) [RHEA:17397]
Member: beta-ketoacyl-[acyl-carrier-protein] synthase I (EC 2.3.1.41); beta-ketoacyl-[acyl-carrier-protein] synthase II (EC 2.3.1.179). Genes: fabF (HQN60_03105, A0A6M8SKY4)
  a fatty acyl-[ACP] + malonyl-[ACP] + H(+) = a 3-oxoacyl-[ACP] + holo-[ACP] + CO2 [RHEA:22836]
  (9Z)-hexadecenoyl-[ACP] + malonyl-[ACP] + H(+) = 3-oxo-(11Z)-octadecenoyl-[ACP] + holo-[ACP] + CO2 [RHEA:55040]
Other members. Genes: acpP (HQN60_03110, A0A6M8SR68), HQN60_09625 (A0A6M8SS25)

Pathway: fatty acid biosynthesis (lipid metabolism) in Deefgea piscis.
